# Monobactam biosynthesis - Parasphingopyxis algicola
KEGG pathway palg00261
Organism: Parasphingopyxis algicola (Prokaryotes > Bacteria > Alphaproteobacteria > Parasphingopyxis)
The steps and any description are KEGG's general ones. This genome's genes are matched to them by orthology.
Class: Metabolism > Biosynthesis of other secondary metabolites

Reactions
L-Aspartate => 4-Phospho-L-aspartate. ATP + L-Aspartate <=> ADP + 4-Phospho-L-aspartate (R00480, EC 2.7.2.4). Catalysed by aspartate kinase: HFP57_07925.
Sulfate => Adenylyl sulfate. ATP + Sulfate <=> Diphosphate + Adenylyl sulfate (R00529, EC 2.7.7.4). Catalysed by bifunctional enzyme CysN/CysC: cysN (HFP57_05995); sulfate adenylyltransferase subunit 2: cysD (HFP57_06000).
Pyruvate + L-Aspartate 4-semialdehyde => (2S,4S)-4-Hydroxy-2,3,4,5-tetrahydrodipicolinate. L-Aspartate 4-semialdehyde + Pyruvate <=> (2S,4S)-4-Hydroxy-2,3,4,5-tetrahydrodipicolinate + H2O (R10147, EC 4.3.3.7). Catalysed by 4-hydroxy-tetrahydrodipicolinate synthase: HFP57_03225.
(2S,4S)-4-Hydroxy-2,3,4,5-tetrahydrodipicolinate => 2,3,4,5-Tetrahydrodipicolinate. 2,3,4,5-Tetrahydrodipicolinate + NAD+ + H2O <=> (2S,4S)-4-Hydroxy-2,3,4,5-tetrahydrodipicolinate + NADH + H+ (R04198, EC 1.17.1.8). Catalysed by 4-hydroxy-tetrahydrodipicolinate reductase: HFP57_07255.
(2S,4S)-4-Hydroxy-2,3,4,5-tetrahydrodipicolinate => 2,3,4,5-Tetrahydrodipicolinate. 2,3,4,5-Tetrahydrodipicolinate + NADP+ + H2O <=> (2S,4S)-4-Hydroxy-2,3,4,5-tetrahydrodipicolinate + NADPH + H+ (R04199, EC 1.17.1.8). Catalysed by 4-hydroxy-tetrahydrodipicolinate reductase: HFP57_07255.

Other genes on the map
HFP57_04040: aspartate-semialdehyde dehydrogenase [K00133; EC 1.2.1.11]
